Organism: Liquorilactobacillus aquaticus DSM 21051. Proteins placed by automatic annotation (unreviewed entries).

Sub-pathway: chorismate from D-erythrose 4-phosphate and phosphoenolpyruvate
Step 3 of 7: 3-dehydroquinate dehydratase (EC 4.2.1.10). Genes: aroD (FC19_GL001197, A0A0R2D774)
  3-dehydroquinate = 3-dehydroshikimate + H2O [RHEA:21096]
Step 4 of 7: shikimate dehydrogenase (NADP(+)) (EC 1.1.1.25); quinate/shikimate dehydrogenase [NAD(P)(+)] (EC 1.1.1.282); quinate/shikimate dehydrogenase (NAD(+)) (EC 1.1.1.24). Genes: aroE (FC19_GL002018, A0A0R2D4Q1)
  shikimate + NADP(+) = 3-dehydroshikimate + NADPH + H(+) [RHEA:17737]
  shikimate + NAD(+) = 3-dehydroshikimate + NADH + H(+) [RHEA:17741]
  L-quinate + NAD(+) = 3-dehydroquinate + NADH + H(+) [RHEA:22364]
Step 5 of 7: shikimate kinase (EC 2.7.1.71). Genes: aroK (FC19_GL000284, A0A0R2CXS3)
  shikimate + ATP = 3-phosphoshikimate + ADP + H(+) [RHEA:13121]
Step 6 of 7: 3-phosphoshikimate 1-carboxyvinyltransferase (EC 2.5.1.19). Genes: aroA (FC19_GL000282, A0A0R2CY04)
  3-phosphoshikimate + phosphoenolpyruvate = 5-O-(1-carboxyvinyl)-3-phosphoshikimate + phosphate [RHEA:21256]
Step 7 of 7: chorismate synthase (EC 4.2.3.5). Genes: aroC (FC19_GL000280, A0A0R2D889)
  5-O-(1-carboxyvinyl)-3-phosphoshikimate = chorismate + phosphate [RHEA:21020]

Pathway: chorismate biosynthesis (metabolic intermediate biosynthesis) in Liquorilactobacillus aquaticus DSM 21051.
